One subsystem of Path2Models BMID000000141163, a genome-scale metabolic model of Serratia plymuthica (strain AS9): 32 reactions and 26 genes.
The model assigns no subsystems; reactions are grouped by the KEGG pathway of their KEGG reaction, so a group may be only a fragment of its pathway. Arrows are two-way because the pipeline did not curate directions.

reaction | equation | compartment | EC | gene rule | PMID
L-serine hydro-lyase [adding 1-C-(indol-3-yl)glycerol 3-phosphate; L-tryptophan and glyceraldehyde-3-phosphate-forming] | H2O + D-glyceraldehyde 3-phosphate + L-tryptophan zwitterion ⇌ L-serine + (1S,2R)-1-C-(indol-3-yl)glycerol 3-phosphate(2-) | intracellular | 4.2.1.20 | trpB [SerAS9_2665] or trpA [SerAS9_2666] | -
(1S,2R)-1-C-(indol-3-yl)glycerol 3-phosphate D-glyceraldehyde-3-phosphate-lyase | indole + D-glyceraldehyde 3-phosphate ⇌ (1S,2R)-1-C-(indol-3-yl)glycerol 3-phosphate(2-) | intracellular | 4.1.2.8, 4.2.1.20 | trpA [SerAS9_2666] | -
1-(2-Carboxyphenylamino)-1-deoxy-D-ribulose-5-phosphate carboxy-lyase(cyclizing) | H(+) + 1-(2-carboxylatophenylamino)-1-deoxy-D-ribulose 5-phosphate(3-) ⇌ CO(2) + H2O + (1S,2R)-1-C-(indol-3-yl)glycerol 3-phosphate(2-) | intracellular | 4.1.1.48 | trpCF [SerAS9_2664] | -
prephenate hydro-lyase (decarboxylating; phenylpyruvate-forming) | H(+) + prephenate ⇌ CO(2) + H2O + keto-phenylpyruvate | intracellular | 1.3.1.12, 4.2.1.51, 4.2.1.91 | SERAS9_RS22740 [SerAS9_4552] or pheA [SerAS9_0805] | -
L-arogenate hydro-lyase (decarboxylating; L-phenylalanine-forming) | H(+) + L-arogenate(1-) ⇌ CO(2) + H2O + L-phenylalanine | intracellular | 4.2.1.51, 4.2.1.91 | SERAS9_RS22740 [SerAS9_4552] or pheA [SerAS9_0805] | -
Prephenate:NAD+ oxidoreductase(decarboxylating) | prephenate + NAD(+) ⇌ NADH(2-) + CO(2) + 3-(4-hydroxyphenyl)pyruvate | intracellular | 1.3.1.12, 1.3.1.43, 1.3.1.52 | tyrA [SerAS9_0804] | -
L-tyrosine:2-oxoglutarate aminotransferase | 2-oxoglutarate + L-tyrosine zwitterion ⇌ 3-(4-hydroxyphenyl)pyruvate + L-glutamate | intracellular | 2.6.1.1, 2.6.1.5, 2.6.1.57, 2.6.1.9 | hisC [SerAS9_1585] or hisC [SerAS9_2023] or SERAS9_RS15765 [SerAS9_3161] or SERAS9_RS22720 [SerAS9_4548] | -
Prephenate:NADP+ oxidoreductase(decarboxylating) | CO(2) + 3-(4-hydroxyphenyl)pyruvate + NADPH ⇌ NADP(+) + prephenate | intracellular | 1.3.1.13, 1.3.1.43 | tyrA [SerAS9_0804] | -
Shikimate:NADP+ 3-oxidoreductase | H(+) + NADPH + 3-Dehydroshikimate ⇌ NADP(+) + shikimate | intracellular | 1.1.1.25, 1.1.1.282 | SERAS9_RS12490 [SerAS9_2492] or SERAS9_RS21730 [SerAS9_4352] or aroE [SerAS9_4603] or SERAS9_RS12020 [SerAS9_2394] | -
ATP:shikimate 3-phosphotransferase | H(+) + 3-phosphoshikimate + ADP ⇌ ATP + shikimate | intracellular | 2.7.1.71 | aroL [SerAS9_0942] or aroK [SerAS9_4697] | -
Shikimate:pyrroloquinoline-quinone 3-oxidoreductase | 3-Dehydroshikimate + pyrroloquinoline quinol(3-) ⇌ pyrroloquinoline quinone + shikimate | intracellular | 1.1.5.8, 1.1.99.25 | SERAS9_RS12020 [SerAS9_2394] or SERAS9_RS12490 [SerAS9_2492] or SERAS9_RS21730 [SerAS9_4352] or aroE [SerAS9_4603] | -
Quinate:pyrroloquinoline-quinone 3-oxidoreductase | (-)-quinate + pyrroloquinoline quinone ⇌ (-)-3-dehydroquinate + pyrroloquinoline quinol(3-) | intracellular | 1.1.5.8, 1.1.99.25 | SERAS9_RS12020 [SerAS9_2394] | -
3-Dehydroquinate hydro-lyase | H2O + 3-Dehydroshikimate ⇌ (-)-3-dehydroquinate | intracellular | 4.2.1.10 | aroQ [SerAS9_4520] | -
2-Dehydro-3-deoxy-D-arabino-heptonate 7-phosphate phosphate-lyase (cyclyzing) | (-)-3-dehydroquinate + phosphate ⇌ 7-phospho-2-dehydro-3-deoxy-D-arabino-heptonate | intracellular | 4.2.3.4, 4.6.1.3 | aroB [SerAS9_4696] | -
Phosphoenolpyruvate:D-erythrose-4-phosphate C-(1-carboxyvinyl)transferase (phosphate hydrolysing, 2-carboxy-2-oxoethyl-forming) | H2O + D-erythrose 4-phosphate(2-) + phosphoenolpyruvate ⇌ 7-phospho-2-dehydro-3-deoxy-D-arabino-heptonate + phosphate | intracellular | 2.5.1.54, 4.1.2.15 | SERAS9_RS04100 [SerAS9_0803] or aroG [SerAS9_1260] or SERAS9_RS10625 [SerAS9_2114] | -
shikimate:NAD+ 3-oxidoreductase | H(+) + NADH(2-) + 3-Dehydroshikimate ⇌ shikimate + NAD(+) | intracellular | 1.1.1.-, 1.1.1.25, 1.1.1.282 | SERAS9_RS12020 [SerAS9_2394] or SERAS9_RS12490 [SerAS9_2492] or SERAS9_RS21730 [SerAS9_4352] or aroE [SerAS9_4603] | -
L-phenylalanine:NAD+ oxidoreductase (deaminating) | H2O + NAD(+) + L-phenylalanine ⇌ H(+) + NADH(2-) + NH4(+) + keto-phenylpyruvate | intracellular | 1.4.1.20, 1.4.1.9 | hisC [SerAS9_1585] or hisC [SerAS9_2023] or SERAS9_RS15765 [SerAS9_3161] or SERAS9_RS22720 [SerAS9_4548] | -
chorismate pyruvate-lyase (amino-accepting; anthranilate-forming) | H(+) + anthranilate + H2O + pyruvate ⇌ NH4(+) + chorismate(2-) | intracellular | 4.1.3.27 | SERAS9_RS13315 [SerAS9_2661] or SerAS9_2662 | -
5-O-(1-Carboxyvinyl)-3-phosphoshikimate phosphate-lyase (chorismate-forming) | chorismate(2-) + phosphate ⇌ 5-O-(1-carboxylatovinyl)-3-phosphonatoshikimate | intracellular | 4.2.3.5 | aroC [SerAS9_3565] | -
Phosphoenolpyruvate:3-phosphoshikimate 5-O-(1-carboxyvinyl)-transferase | 3-phosphoshikimate + phosphoenolpyruvate ⇌ 5-O-(1-carboxylatovinyl)-3-phosphonatoshikimate + phosphate | intracellular | 2.5.1.19 | aroA [SerAS9_1678] | -
Chorismate pyruvate-lyase (amino-accepting) | H(+) + anthranilate + pyruvate + L-glutamate ⇌ chorismate(2-) + L-glutamine zwitterion | intracellular | 4.1.3.27 | SERAS9_RS13315 [SerAS9_2661] or SerAS9_2662 | -
Chorismate pyruvatemutase | chorismate(2-) ⇌ prephenate | intracellular | 5.4.99.5 | tyrA [SerAS9_0804] or pheA [SerAS9_0805] or SERAS9_RS10130 [SerAS9_2013] | -
L-arogenate:2-oxoglutarate aminotransferase | oxaloacetate + L-arogenate(1-) ⇌ L-aspartate(1-) + prephenate | intracellular | 2.6.1.57, 2.6.1.78 | SERAS9_RS15765 [SerAS9_3161] or SERAS9_RS22720 [SerAS9_4548] | -
L-arogenate:2-oxoglutarate aminotransferase | 2-oxoglutarate + L-arogenate(1-) ⇌ prephenate + L-glutamate | intracellular | 2.6.1.79 | SERAS9_RS15765 [SerAS9_3161] or SERAS9_RS22720 [SerAS9_4548] | -
L-Phenylalanine:2-oxoglutarate aminotransferase | 2-oxoglutarate + L-phenylalanine ⇌ keto-phenylpyruvate + L-glutamate | intracellular | 2.6.1.1, 2.6.1.24, 2.6.1.42, 2.6.1.5, 2.6.1.57, 2.6.1.58, 2.6.1.60, 2.6.1.7, 2.6.1.9 | SERAS9_RS15765 [SerAS9_3161] or SERAS9_RS22720 [SerAS9_4548] or hisC [SerAS9_1585] or hisC [SerAS9_2023] | -
L-Phenylalanine:oxygen oxidoreductase (deaminating) | H2O + dioxygen + L-phenylalanine ⇌ NH4(+) + keto-phenylpyruvate + hydrogen peroxide | intracellular | 1.4.3.2 | hisC [SerAS9_1585] or hisC [SerAS9_2023] or SERAS9_RS15765 [SerAS9_3161] or SERAS9_RS22720 [SerAS9_4548] | -
L-Tyrosine:oxygen oxidoreductase (deaminating) | H(+) + H2O + dioxygen + L-tyrosine zwitterion ⇌ H(+) + NH4(+) + 3-(4-hydroxyphenyl)pyruvate + hydrogen peroxide | intracellular | 1.4.3.2 | hisC [SerAS9_1585] or hisC [SerAS9_2023] or SERAS9_RS15765 [SerAS9_3161] or SERAS9_RS22720 [SerAS9_4548] | -
L-tyrosine:pyruvate aminotransferase | pyruvate + L-tyrosine zwitterion ⇌ 3-(4-hydroxyphenyl)pyruvate + L-alanine zwitterion | intracellular | 2.6.1.58 | hisC [SerAS9_1585] or hisC [SerAS9_2023] or SERAS9_RS15765 [SerAS9_3161] or SERAS9_RS22720 [SerAS9_4548] | -
L-phenylalanine:pyruvate aminotransferase | pyruvate + L-phenylalanine ⇌ keto-phenylpyruvate + L-alanine zwitterion | intracellular | 2.6.1.58 | hisC [SerAS9_1585] or hisC [SerAS9_2023] or SERAS9_RS15765 [SerAS9_3161] or SERAS9_RS22720 [SerAS9_4548] | -
L-serine hydro-lyase (adding indole; L-tryptophan-forming) | H2O + L-tryptophan zwitterion ⇌ indole + L-serine | intracellular | 4.2.1.122, 4.2.1.20 | trpB [SerAS9_2665] or trpA [SerAS9_2666] | -
N-(5-Phospho-D-ribosyl)anthranilate:pyrophosphate phosphoribosyl-transferase | anthranilate + 5-phosphoribosyl diphosphate ⇌ diphosphate(3-) + N-(5-phosphonato-beta-D-ribosyl)anthranilate | intracellular | 2.4.2.18 | SerAS9_2663 | -
N-(5-Phospho-beta-D-ribosyl)anthranilate ketol-isomerase | N-(5-phosphonato-beta-D-ribosyl)anthranilate ⇌ 1-(2-carboxylatophenylamino)-1-deoxy-D-ribulose 5-phosphate(3-) | intracellular | 5.3.1.24 | trpCF [SerAS9_2664] | -

Subsystem: Phenylalanine, tyrosine and tryptophan biosynthesis